Organism: Neolamprologus brichardi. Proteins placed by automatic annotation (unreviewed entries).

Member: NADP-retinol dehydrogenase (EC 1.1.1.300). Genes: ENSNBRG00000023801.1 (A0A3Q4I8F2)
  all-trans-retinol + NADP(+) = all-trans-retinal + NADPH + H(+) [RHEA:25033]
Other members. Genes: ENSNBRG00000023801.1 (A0A3Q4NAX2)

Pathway: retinol metabolism (cofactor metabolism) in Neolamprologus brichardi.
